# Ubiquinone and other terpenoid-quinone biosynthesis - Dickeya fangzhongdai DSM 101947
KEGG pathway dfn00130
Organism: Dickeya fangzhongdai DSM 101947 (Prokaryotes > Bacteria > Enterobacteria > Dickeya)
Derived from the reference map by orthology, which does not show that the pathway is active here.
Class: Metabolism > Metabolism of cofactors and vitamins

Ubiquinone (UQ), also called coenzyme Q, and plastoquinone (PQ) are electron carriers in oxidative phosphorylation and photosynthesis, respectively. The quinoid nucleus of ubiquinone is derived from the shikimate pathway; 4-hydroxybenzoate is directly formed from chorismate in bacteria, while it can be formed from either chorismate or tyrosine in yeast. The following biosynthesis of terpenoid moiety involves reactions of prenylation, decarboxylation, and three hydroxylations alternating with three methylations. The order of these reactions are somewhat different between bacteria and yeast. Phylloquinone (vitamin K1), menaquinone (vitamin K2), and tocopherol (vitamin E) are fat-soluble vitamins. Phylloquinone is a compound present in all photosynthetic plants serving as a cofactor for photosystem I-mediated electron transport. Menaquinone is an obligatory component of the electron-transfer pathway in bacteria.

Menaquinone biosynthesis, chorismate (+ polyprenyl-PP) => menaquinol (module M00116, complete in this genome):
1. Chorismate <=> Isochorismate (R01717, EC 5.4.4.2). Catalysed by isochorismate synthase: CVE23_15115; menaquinone-specific isochorismate synthase: CVE23_06290.
2. Isochorismate => 2-Succinyl-5-enolpyruvyl-6-hydroxy-3-cyclohexene-1-carboxylate. Isochorismate + 2-Oxoglutarate <=> 2-Succinyl-5-enolpyruvyl-6-hydroxy-3-cyclohexene-1-carboxylate + CO2 (R08165, EC 2.2.1.9). Catalysed by 2-succinyl-5-enolpyruvyl-6-hydroxy-3-cyclohexene-1-carboxylate synthase: CVE23_06295.
3. 2-Succinyl-5-enolpyruvyl-6-hydroxy-3-cyclohexene-1-carboxylate => (1R,6R)-6-Hydroxy-2-succinylcyclohexa-2,4-diene-1-carboxylate. 2-Succinyl-5-enolpyruvyl-6-hydroxy-3-cyclohexene-1-carboxylate <=> (1R,6R)-6-Hydroxy-2-succinylcyclohexa-2,4-diene-1-carboxylate + Pyruvate (R08166, EC 4.2.99.20). Catalysed by 2-succinyl-6-hydroxy-2,4-cyclohexadiene-1-carboxylate synthase: CVE23_06300.
4. (1R,6R)-6-Hydroxy-2-succinylcyclohexa-2,4-diene-1-carboxylate => 2-Succinylbenzoate. 2-Succinylbenzoate + H2O <=> (1R,6R)-6-Hydroxy-2-succinylcyclohexa-2,4-diene-1-carboxylate (R04031, EC 4.2.1.113). Catalysed by o-succinylbenzoate synthase: menC (CVE23_04335), CVE23_06310.
5. 2-Succinylbenzoate => 2-Succinylbenzoyl-CoA. ATP + 2-Succinylbenzoate + CoA <=> AMP + Diphosphate + 2-Succinylbenzoyl-CoA (R04030, EC 6.2.1.26). Catalysed by o-succinylbenzoate---CoA ligase: CVE23_06315.
6. 2-Succinylbenzoyl-CoA <=> 1,4-Dihydroxy-2-naphthoyl-CoA. 2-Succinylbenzoyl-CoA <=> 1,4-Dihydroxy-2-naphthoyl-CoA + H2O (R07263, EC 4.1.3.36). Catalysed by naphthoate synthase: CVE23_06305.
7. 1,4-Dihydroxy-2-naphthoyl-CoA => 1,4-Dihydroxy-2-naphthoate. 1,4-Dihydroxy-2-naphthoyl-CoA + H2O <=> 1,4-Dihydroxy-2-naphthoate + CoA (R07262, EC 3.1.2.28). Catalysed by 1,4-dihydroxy-2-naphthoyl-CoA hydrolase: CVE23_13525, CVE23_15135.
8. 1,4-Dihydroxy-2-naphthoate + all-trans-Polyprenyl diphosphate => Demethylmenaquinol. all-trans-Polyprenyl diphosphate + 1,4-Dihydroxy-2-naphthoate <=> Demethylmenaquinol + Diphosphate + CO2 (R10757, EC 2.5.1.74). Catalysed by 1,4-dihydroxy-2-naphthoate polyprenyltransferase: CVE23_21280.
9. Demethylmenaquinol => Menaquinol. Demethylmenaquinol + S-Adenosyl-L-methionine <=> Menaquinol + S-Adenosyl-L-homocysteine (R09736, EC 2.1.1.163). Catalysed by demethylmenaquinone methyltransferase / 2-methoxy-6-polyprenyl-1,4-benzoquinol methylase: CVE23_00985.

Ubiquinone biosynthesis, prokaryotes, chorismate (+ polyprenyl-PP) => ubiquinol (module M00117, complete in this genome):
1. Chorismate <=> 4-Hydroxybenzoate. 4-Hydroxybenzoate + Pyruvate <=> Chorismate (R01302, EC 4.1.3.40). Catalysed by chorismate lyase: CVE23_03270.
2. 4-Hydroxybenzoate + all-trans-Polyprenyl diphosphate => 4-Hydroxy-3-polyprenylbenzoate. all-trans-Polyprenyl diphosphate + 4-Hydroxybenzoate <=> 4-Hydroxy-3-polyprenylbenzoate + Diphosphate (R05000, EC 2.5.1.39). Catalysed by 4-hydroxybenzoate polyprenyltransferase: ubiA (CVE23_03275).
3. 4-Hydroxy-3-polyprenylbenzoate => 2-Polyprenylphenol. 2-Polyprenylphenol + CO2 <=> 4-Hydroxy-3-polyprenylbenzoate (R04985, EC 4.1.1.98). Catalysed by 4-hydroxy-3-polyprenylbenzoate decarboxylase: CVE23_01030; flavin prenyltransferase: CVE23_14855.
4. 2-Polyprenylphenol => 2-Polyprenyl-6-hydroxyphenol. 2-Polyprenylphenol + NADPH + H+ + Oxygen <=> 2-Polyprenyl-6-hydroxyphenol + NADP+ + H2O (R08768, EC 1.14.13.240). Catalysed by 2-polyprenylphenol 6-hydroxylase: CVE23_02495.
5. 2-Polyprenyl-6-hydroxyphenol => 2-Polyprenyl-6-methoxyphenol. 2-Polyprenyl-6-hydroxyphenol + S-Adenosyl-L-methionine <=> 2-Polyprenyl-6-methoxyphenol + S-Adenosyl-L-homocysteine (R08769, EC 2.1.1.222). Catalysed by 2-polyprenyl-6-hydroxyphenyl methylase / 3-demethylubiquinone-9 3-methyltransferase: CVE23_06260.
6. 2-Polyprenyl-6-methoxyphenol => 2-Methoxy-6-all-trans-polyprenyl-1,4-benzoquinol. 2-Polyprenyl-6-methoxyphenol + Oxygen <=> 2-Methoxy-6-all-trans-polyprenyl-1,4-benzoquinol + H2O (R12658, EC 1.14.13.-). Catalysed by 2-octaprenyl-6-methoxyphenol hydroxylase: CVE23_02500.
7. 2-Methoxy-6-all-trans-polyprenyl-1,4-benzoquinol => 5-Methoxy-2-methyl-3-(all-trans-polyprenyl)benzene-1,4-diol. S-Adenosyl-L-methionine + 2-Methoxy-6-all-trans-polyprenyl-1,4-benzoquinol <=> S-Adenosyl-L-homocysteine + 5-Methoxy-2-methyl-3-(all-trans-polyprenyl)benzene-1,4-diol (R09737, EC 2.1.1.201). Catalysed by demethylmenaquinone methyltransferase / 2-methoxy-6-polyprenyl-1,4-benzoquinol methylase: CVE23_00985.
8. 5-Methoxy-2-methyl-3-(all-trans-polyprenyl)benzene-1,4-diol => 3-Demethylubiquinol. 5-Methoxy-2-methyl-3-(all-trans-polyprenyl)benzene-1,4-diol + Reduced acceptor + Oxygen <=> 3-Demethylubiquinol + Acceptor + H2O (R12067, EC 1.14.99.60). Catalysed by 3-demethoxyubiquinol 3-hydroxylase: ubiF (CVE23_06660).
9. 3-Demethylubiquinol => Ubiquinol. S-Adenosyl-L-methionine + 3-Demethylubiquinol <=> S-Adenosyl-L-homocysteine + Ubiquinol (R12657, EC 2.1.1.64). Catalysed by 2-polyprenyl-6-hydroxyphenyl methylase / 3-demethylubiquinone-9 3-methyltransferase: CVE23_06260.

Ubiquinone biosynthesis, O2-independent, prokaryotes, chorismate (+ polyprenyl-PP) => ubiquinol (module M00989, complete in this genome):
1. Chorismate <=> 4-Hydroxybenzoate. Reaction R01302 (CVE23_03270), as in step 1 of module M00117.
2. 4-Hydroxybenzoate + all-trans-Polyprenyl diphosphate => 4-Hydroxy-3-polyprenylbenzoate. Reaction R05000 (ubiA), as in step 2 of module M00117.
3. 4-Hydroxy-3-polyprenylbenzoate => 2-Polyprenylphenol. Reaction R04985 (CVE23_01030, CVE23_14855), as in step 3 of module M00117.
4. 2-Polyprenylphenol => 2-Polyprenyl-6-hydroxyphenol. 2-Polyprenylphenol + Prephenate + Acceptor <=> 2-Polyprenyl-6-hydroxyphenol + Phenylpyruvate + CO2 + Reduced acceptor (R13439, EC 1.97.1.15). Catalysed by 2-(all-trans-polyprenyl)phenol 6-hydroxylase (prephenate) UbiU: CVE23_03650; 2-(all-trans-polyprenyl)phenol 6-hydroxylase (prephenate) UbiV: CVE23_03645.
5. 2-Polyprenyl-6-hydroxyphenol => 2-Polyprenyl-6-methoxyphenol. Reaction R08769 (CVE23_06260), as in step 5 of module M00117.
6. 2-Polyprenyl-6-methoxyphenol => 2-Methoxy-6-all-trans-polyprenyl-1,4-benzoquinol. 2-Polyprenyl-6-methoxyphenol + Prephenate + Acceptor <=> 2-Methoxy-6-all-trans-polyprenyl-1,4-benzoquinol + Phenylpyruvate + CO2 + Reduced acceptor (R13440, EC 1.97.1.15). Catalysed by 2-(all-trans-polyprenyl)phenol 6-hydroxylase (prephenate) UbiU: CVE23_03650; 2-(all-trans-polyprenyl)phenol 6-hydroxylase (prephenate) UbiV: CVE23_03645.
7. 2-Methoxy-6-all-trans-polyprenyl-1,4-benzoquinol => 5-Methoxy-2-methyl-3-(all-trans-polyprenyl)benzene-1,4-diol. Reaction R09737 (CVE23_00985), as in step 7 of module M00117.
8. 5-Methoxy-2-methyl-3-(all-trans-polyprenyl)benzene-1,4-diol => 3-Demethylubiquinol. 5-Methoxy-2-methyl-3-(all-trans-polyprenyl)benzene-1,4-diol + Prephenate + Acceptor <=> 3-Demethylubiquinol + Phenylpyruvate + CO2 + Reduced acceptor (R13441, EC 1.97.1.15). Catalysed by 2-(all-trans-polyprenyl)phenol 6-hydroxylase (prephenate) UbiU: CVE23_03650; 2-(all-trans-polyprenyl)phenol 6-hydroxylase (prephenate) UbiV: CVE23_03645.
9. 3-Demethylubiquinol => Ubiquinol. Reaction R12657 (CVE23_06260), as in step 9 of module M00117.

Further reactions:
Phylloquinone => Phylloquinol. Phylloquinone + NADH + H+ <=> Phylloquinol + NAD+ (R03816, EC 1.6.5.2). Catalysed by NAD(P)H dehydrogenase (quinone): CVE23_16165; NAD(P)H dehydrogenase (quinone): CVE23_08910; NAD(P)H dehydrogenase (quinone): CVE23_11360.
Links 2-Polyprenyl-3-methyl-6-methoxy-1,4-benzoquinone and 2-Polyprenyl-3-methyl-5-hydroxy-6-methoxy-1,4-benzoquinone. 2-Polyprenyl-3-methyl-6-methoxy-1,4-benzoquinone + Reduced acceptor + Oxygen <=> 2-Polyprenyl-3-methyl-5-hydroxy-6-methoxy-1,4-benzoquinone + Acceptor + H2O (R08775, EC 1.14.13.-). Catalysed by 3-demethoxyubiquinol 3-hydroxylase: ubiF.
Menaquinone => Menaquinol. Menaquinone + H+ + NADH <=> Menaquinol + NAD+ (R02964, EC 1.6.5.2). Catalysed by NAD(P)H dehydrogenase (quinone): CVE23_16165; NAD(P)H dehydrogenase (quinone): CVE23_08910; NAD(P)H dehydrogenase (quinone): CVE23_11360.
3-(4-Hydroxyphenyl)pyruvate => Homogentisate. 3-(4-Hydroxyphenyl)pyruvate + Oxygen <=> Homogentisate + CO2 (R02521, EC 1.13.11.27). Catalysed by 4-hydroxyphenylpyruvate dioxygenase: hppD (CVE23_22490).
2-Polyprenyl-6-methoxyphenol + Oxygen <=> 2-Polyprenyl-6-methoxy-1,4-benzoquinone + H2O (R08773, EC 1.14.13.-). Catalysed by 2-octaprenyl-6-methoxyphenol hydroxylase: CVE23_02500.
2-Polyprenyl-6-methoxy-1,4-benzoquinone + S-Adenosyl-L-methionine <=> 2-Polyprenyl-3-methyl-6-methoxy-1,4-benzoquinone + S-Adenosyl-L-homocysteine (R08774). Catalysed by demethylmenaquinone methyltransferase / 2-methoxy-6-polyprenyl-1,4-benzoquinol methylase: CVE23_00985.

Other genes on the map:
CVE23_03655: SCP2 domain-containing protein [K24843]

Compounds on the reference map, across all species:
L-Tyrosine; 4-Hydroxybenzoate; p-Coumaroyl-CoA; Chorismate; Geranyl diphosphate; Geranylgeranyl diphosphate; Ubiquinol; Ubiquinone; trans-Cinnamate; Homogentisate; 4-Coumarate; Menaquinone; Isochorismate; 3-(4-Hydroxyphenyl)pyruvate; Phylloquinone; alpha-Tocopherol; gamma-Tocopherol; 2-Succinylbenzoate; 4-Hydroxybenzoyl-CoA; 2-Succinylbenzoyl-CoA; Phylloquinol; 1,4-Dihydroxy-2-naphthoate; (R)-3-(4-Hydroxyphenyl)lactate; 4-(beta-D-Glucosyloxy)benzoate; all-trans-Nonaprenyl diphosphate; Phytyl diphosphate; 2-Polyprenylphenol; (1R,6R)-6-Hydroxy-2-succinylcyclohexa-2,4-diene-1-carboxylate; Menaquinol; all-trans-Polyprenyl diphosphate; 4-Hydroxy-3-polyprenylbenzoate; Vitamin K1 epoxide; Spirodilactone; Geranylhydroquinone; 2-Phytyl-1,4-naphthoquinone; delta-Tocopherol; beta-Tocopherol; alpha-Tocotrienol; beta-Tocotrienol; gamma-Tocotrienol; delta-Tocotrienol; 1,4-Dihydroxy-2-naphthoyl-CoA; 2-Methyl-6-phytylquinol; 2,3-Dimethyl-5-phytylquinol; 2-Succinyl-5-enolpyruvyl-6-hydroxy-3-cyclohexene-1-carboxylate; Plastoquinol-9; Futalosine; Dehypoxanthine futalosine; Cyclic dehypoxanthine futalosine; 1,4-Dihydroxy-6-naphthoate; Shikonin; 2-Polyprenyl-6-hydroxyphenol; 2-Polyprenyl-6-methoxyphenol; 3,4-Dihydroxy-5-polyprenylbenzoate; 3-Methoxy-4-hydroxy-5-polyprenylbenzoate; 2-Polyprenyl-3-methyl-6-methoxy-1,4-benzoquinone; 2-Polyprenyl-3-methyl-5-hydroxy-6-methoxy-1,4-benzoquinone; 2-Methyl-6-solanyl-1,4-benzoquinol; Geranyl-hydroxybenzoate; 3''-Hydroxy-geranylhydroquinone; Deoxyshikonin; Dihydroechinofuran; Dihydroshikonofuran; Demethylmenaquinol; 2-Methoxy-6-all-trans-polyprenyl-1,4-benzoquinol; 5-Methoxy-2-methyl-3-(all-trans-polyprenyl)benzene-1,4-diol; 2,3-Epoxymenaquinone; 6-Geranylgeranyl-2-methylbenzene-1,4-diol; 6-Geranylgeranyl-2,3-dimethylbenzene-1,4-diol; 3-[(1-Carboxyvinyl)oxy]benzoate; 6-Amino-6-deoxyfutalosine; Demethylphylloquinol; 3-Demethylubiquinol; 2-Carboxy-1,4-naphthoquinone

Modules complete in this genome:
Menaquinone biosynthesis, chorismate (+ polyprenyl-PP) => menaquinol (M00116)
Ubiquinone biosynthesis, prokaryotes, chorismate (+ polyprenyl-PP) => ubiquinol (M00117)
Ubiquinone biosynthesis, O2-independent, prokaryotes, chorismate (+ polyprenyl-PP) => ubiquinol (M00989)

Related pathways:
Oxidative phosphorylation; Phenylalanine, tyrosine and tryptophan biosynthesis; Terpenoid backbone biosynthesis
